L-tyrosine biosynthesis in Paenibacillus methanolicus

Class: Amino-acid biosynthesis. Proteins placed by automatic annotation (unreviewed entries).

Sub-pathway: (4-hydroxyphenyl)pyruvate from prephenate (NAD(+) route)
Step 1 of 1: prephenate dehydrogenase (EC 1.3.1.12). Genes: BCM02_102312 (A0A5S5CGE2)
  prephenate + NAD(+) = 3-(4-hydroxyphenyl)pyruvate + CO2 + NADH [RHEA:13869]
